Organism: Salix purpurea
Source: PlantRegMap
Method: promoter motif matches that lie in conserved elements or pass the FunTFBS conservation filter

Targets with a functional binding site (FunTFBS) (36):
SapurV1A.0001s0780, SapurV1A.0014s0630, SapurV1A.0028s0110, SapurV1A.0042s0400, SapurV1A.0045s0390, SapurV1A.0080s0010, SapurV1A.0085s0440, SapurV1A.0089s0420, SapurV1A.0141s0150, SapurV1A.0153s0040, SapurV1A.0155s0130, SapurV1A.0162s0320, SapurV1A.0181s0160, SapurV1A.0231s0230, SapurV1A.0292s0170, SapurV1A.0326s0220, SapurV1A.0344s0280, SapurV1A.0363s0010, SapurV1A.0367s0250, SapurV1A.0369s0160, SapurV1A.0374s0330, SapurV1A.0405s0160, SapurV1A.0430s0220, SapurV1A.0484s0250, SapurV1A.0525s0010,
SapurV1A.0532s0180, SapurV1A.0613s0110, SapurV1A.0657s0040, SapurV1A.0765s0080, SapurV1A.0778s0040, SapurV1A.0808s0140, SapurV1A.1092s0080, SapurV1A.1189s0050, SapurV1A.1220s0030, SapurV1A.1786s0020, SapurV1A.3437s0010

Targets with a motif in a conserved element (223):
SapurV1A.0389s0100, SapurV1A.0233s0110, SapurV1A.1381s0050, SapurV1A.0669s0100, SapurV1A.0114s0400, SapurV1A.0101s0360, SapurV1A.0787s0160, SapurV1A.0110s0150, SapurV1A.1351s0010, SapurV1A.0933s0070, SapurV1A.0244s0090, SapurV1A.0489s0010, SapurV1A.0010s0590, SapurV1A.3393s0020, SapurV1A.2660s0020, SapurV1A.0694s0010, SapurV1A.0508s0180, SapurV1A.0022s0150, SapurV1A.0086s0280, SapurV1A.0153s0370, SapurV1A.1676s0020, SapurV1A.0766s0080, SapurV1A.3053s0020, SapurV1A.0764s0090, SapurV1A.0095s0100,
SapurV1A.0063s0040, SapurV1A.0214s0350, SapurV1A.0263s0390, SapurV1A.0051s0290, SapurV1A.0270s0270, SapurV1A.0039s0470, SapurV1A.1780s0030, SapurV1A.1747s0030, SapurV1A.0625s0040, SapurV1A.2241s0030, SapurV1A.1982s0020, SapurV1A.1480s0090, SapurV1A.0524s0080, SapurV1A.0387s0090, SapurV1A.0395s0190, SapurV1A.1416s0010, SapurV1A.0051s0110, SapurV1A.0036s0470, SapurV1A.3114s0010, SapurV1A.0923s0070, SapurV1A.0106s0120, SapurV1A.0342s0150, SapurV1A.0185s0200, SapurV1A.0090s0820, SapurV1A.1614s0030,
SapurV1A.0836s0110, SapurV1A.3204s0030, SapurV1A.0502s0190, SapurV1A.0459s0150, SapurV1A.4677s0010, SapurV1A.0211s0010, SapurV1A.0262s0230, SapurV1A.0729s0240, SapurV1A.2172s0010, SapurV1A.0396s0040, SapurV1A.0010s0060, SapurV1A.0200s0050, SapurV1A.0745s0010, SapurV1A.0040s0040, SapurV1A.0450s0210, SapurV1A.0651s0010, SapurV1A.0365s0200, SapurV1A.0705s0090, SapurV1A.1875s0010, SapurV1A.0660s0110, SapurV1A.1688s0030, SapurV1A.1219s0050, SapurV1A.0533s0340, SapurV1A.0561s0230, SapurV1A.0050s0720,
SapurV1A.0135s0300, SapurV1A.0407s0210, SapurV1A.0078s0260, SapurV1A.0019s0040, SapurV1A.0172s0300, SapurV1A.0276s0100, SapurV1A.1049s0010, SapurV1A.2993s0020, SapurV1A.0001s1950, SapurV1A.0449s0220, SapurV1A.0007s1180, SapurV1A.0016s0590, SapurV1A.2824s0010, SapurV1A.2248s0010, SapurV1A.0711s0050, SapurV1A.1387s0040, SapurV1A.0073s0430, SapurV1A.1605s0010, SapurV1A.1156s0130, SapurV1A.0016s0980, SapurV1A.0029s0600, SapurV1A.1606s0030, SapurV1A.0125s0130, SapurV1A.1030s0130, SapurV1A.0005s1130,
SapurV1A.2331s0010, SapurV1A.0110s0050, SapurV1A.0035s0860, SapurV1A.0960s0100, SapurV1A.0023s0750, SapurV1A.0499s0090, SapurV1A.1028s0020, SapurV1A.0644s0140, SapurV1A.0084s0280, SapurV1A.0036s0880, SapurV1A.0060s0170, SapurV1A.0057s0330, SapurV1A.0067s0070, SapurV1A.0013s0990, SapurV1A.2199s0040, SapurV1A.0976s0090, SapurV1A.0283s0060, SapurV1A.1660s0020, SapurV1A.0988s0090, SapurV1A.0060s0400, SapurV1A.1647s0010, SapurV1A.0081s0110, SapurV1A.1769s0020, SapurV1A.0443s0100, SapurV1A.0011s0620,
SapurV1A.0007s0500, SapurV1A.1030s0120, SapurV1A.0060s0710, SapurV1A.0468s0090, SapurV1A.0793s0040, SapurV1A.0297s0160, SapurV1A.0289s0180, SapurV1A.0474s0210, SapurV1A.1757s0010, SapurV1A.0218s0460, SapurV1A.0024s0380, SapurV1A.0480s0170, SapurV1A.0311s0170, SapurV1A.0006s0610, SapurV1A.1611s0010, SapurV1A.0187s0330, SapurV1A.2649s0020, SapurV1A.0194s0010, SapurV1A.0036s1080, SapurV1A.1835s0020, SapurV1A.0052s0460, SapurV1A.0574s0180, SapurV1A.1302s0050, SapurV1A.2264s0030, SapurV1A.0712s0060,
SapurV1A.0043s0800, SapurV1A.0005s1020, SapurV1A.0500s0250, SapurV1A.0550s0200, SapurV1A.0090s0300, SapurV1A.0172s0200, SapurV1A.0278s0350, SapurV1A.1412s0110, SapurV1A.1381s0060, SapurV1A.0005s0400, SapurV1A.0183s0160, SapurV1A.0577s0140, SapurV1A.0183s0150, SapurV1A.2486s0020, SapurV1A.0321s0320, SapurV1A.0842s0140, SapurV1A.0364s0110, SapurV1A.0643s0080, SapurV1A.1243s0010, SapurV1A.0596s0120, SapurV1A.0456s0120, SapurV1A.0766s0040, SapurV1A.0668s0230, SapurV1A.1282s0060, SapurV1A.0379s0030,
SapurV1A.0541s0080, SapurV1A.0671s0120, SapurV1A.0137s0180, SapurV1A.1614s0040, SapurV1A.0535s0030, SapurV1A.0608s0150, SapurV1A.0002s0700, SapurV1A.0661s0090, SapurV1A.0514s0080, SapurV1A.0524s0120, SapurV1A.0970s0080, SapurV1A.0012s0330, SapurV1A.0608s0240, SapurV1A.1565s0010, SapurV1A.1046s0040, SapurV1A.1167s0070, SapurV1A.0555s0060, SapurV1A.0633s0210, SapurV1A.0001s2500, SapurV1A.1944s0050, SapurV1A.0268s0080, SapurV1A.0821s0150, SapurV1A.0709s0070, SapurV1A.0017s0270, SapurV1A.0033s0300,
SapurV1A.0029s0390, SapurV1A.0533s0350, SapurV1A.1239s0050, SapurV1A.0013s0770, SapurV1A.1457s0040, SapurV1A.0008s0590, SapurV1A.0956s0060, SapurV1A.0038s0500, SapurV1A.0004s0240, SapurV1A.0010s0870, SapurV1A.0802s0040, SapurV1A.0012s0480, SapurV1A.0614s0090, SapurV1A.0727s0080, SapurV1A.1878s0020, SapurV1A.3733s0010, SapurV1A.0130s0510, SapurV1A.0391s0300, SapurV1A.0262s0220, SapurV1A.0021s0590, SapurV1A.1383s0050, SapurV1A.0219s0450, SapurV1A.0018s0800

Regulon: SapurV1A.4138s0010 targets
